One subsystem of EMBL GEMs Halanaerobium kushneri ATCC 700103, a genome-scale metabolic model of Halanaerobium kushneri ATCC 700103: 12 reactions and 10 genes.
The model file names no subsystems; reactions are grouped by the subsystem or pathway that their identifiers have in BiGG, VMH, KEGG or MetaCyc, so a group may be only a fragment of its pathway.

reaction | equation | compartment | EC | gene rule | PMID
Adenosylhomocysteinase | S-Adenosyl-L-homocysteine + H2O <-> Adenosine + L-Homocysteine | cytosol | 3.3.1.1 | WP_076544629.1 | -
Methionine synthase | 5-Methyltetrahydrofolate + L-Homocysteine -> H+ + L-Methionine + 5,6,7,8-Tetrahydrofolate | cytosol | 2.1.1.13 | WP_076544381.1 or WP_076544538.1 or WP_076544539.1 | -
Methionine adenosyltransferase | ATP + H2O + L-Methionine -> S-Adenosyl-L-methionine + Phosphate + Diphosphate | cytosol | 2.5.1.6 | WP_076545048.1 | -
Methionine oxidation (spontaneous) | Hydrogen peroxide + L-Methionine -> H2O + L-Methionine Sulfoxide | cytosol | - | none (spontaneous) | -
L-methionine-S-oxide reductase | L-Methionine Sulfoxide + Reduced thioredoxin -> H2O + L-Methionine + Oxidized thioredoxin | cytosol | 1.8.4.14 | WP_076545181.1 | -
Methionine oxidation 2 (spontaneous) | Hydrogen peroxide + L-Methionine -> H2O + L-methionine-R-sulfoxide | cytosol | - | none (spontaneous) | -
L-methionine-R-sulfoxide reductase | L-methionine-R-sulfoxide + Reduced thioredoxin -> H2O + L-Methionine + Oxidized thioredoxin | cytosol | 1.8.4.14 | WP_076545181.1 | -
Homoserine O trans acetylase | Acetyl-CoA + L-Homoserine <-> CoA + O Acetyl L homoserine | cytosol | 2.3.1.31 | WP_076543711.1 | -
O acetylhomoserine  thiol  lyase | Hydrogen sulfide + O Acetyl L homoserine -> Acetate + H+ + L-Homocysteine | cytosol | 2.5.1.49 | WP_076543712.1 | -
Homoserine O-succinyltransferase | L-Homoserine + Succinyl-CoA -> CoA + O-Succinyl-L-homoserine | cytosol | 2.3.1.46 | WP_076543711.1 | -
O-succinylhomoserine lyase (L-cysteine) | L-Cysteine + O-Succinyl-L-homoserine -> L-Cystathionine + H+ + Succinate | cytosol | 2.5.1.48 | WP_076543712.1 | -
Cystathionine b-lyase | L-Cystathionine + H2O -> L-Homocysteine + Ammonium + Pyruvate | cytosol | 4.4.1.8 | WP_076543512.1 or WP_076544885.1 | -

Subsystem: Methionine Metabolism